Organism: Helicobacter jaachi. Proteins placed by automatic annotation (unreviewed entries).

Sub-pathway: GMP from XMP (L-Gln route)
Step 1 of 1: GMP synthase (glutamine-hydrolyzing) (EC 6.3.5.2). Genes: guaA (LS71_007520, A0A4U8T925)
  XMP + L-glutamine + ATP + H2O = GMP + L-glutamate + AMP + diphosphate + 2 H(+) [RHEA:11680]

Pathway: GMP biosynthesis (purine metabolism) in Helicobacter jaachi.
